(R)-mevalonate biosynthesis in Aspergillus sydowii CBS 593.65

Class: Metabolic intermediate biosynthesis. Proteins placed by automatic annotation (unreviewed entries).

Sub-pathway: (R)-mevalonate from acetyl-CoA
Step 3 of 3: hydroxymethylglutaryl-CoA reductase (NADPH) (EC 1.1.1.34). Genes: ASPSYDRAFT_149226 (A0A1L9TKB5), ASPSYDRAFT_194492 (A0A1L9U110)
  (R)-mevalonate + 2 NADP(+) + CoA = (3S)-3-hydroxy-3-methylglutaryl-CoA + 2 NADPH + 2 H(+) [RHEA:15989]
